Lipoprotein biosynthesis (N-acyl transfer) in Ferrovum myxofaciens

Class: Protein modification. Proteins placed by automatic annotation (unreviewed entries).

Member: apolipoprotein N-acyltransferase (EC 2.3.1.269). Genes: lnt (FEMY_15170, A0A8F3IIJ2)
  N-terminal S-1,2-diacyl-sn-glyceryl-L-cysteinyl-[lipoprotein] + a glycerophospholipid = N-acyl-S-1,2-diacyl-sn-glyceryl-L-cysteinyl-[lipoprotein] + a 2-acyl-sn-glycero-3-phospholipid + H(+) [RHEA:48228]
